L-tyrosine biosynthesis in Aspergillus violaceofuscus CBS 115571

Class: Amino-acid biosynthesis. Proteins placed by automatic annotation (unreviewed entries).

Sub-pathway: (4-hydroxyphenyl)pyruvate from prephenate (NADP(+) route)
Step 1 of 1: prephenate dehydrogenase (NADP(+)) (EC 1.3.1.13). Genes: BO99DRAFT_400377 (A0A2V5HCE6)
  prephenate + NADP(+) = 3-(4-hydroxyphenyl)pyruvate + CO2 + NADPH [RHEA:21640]
